Organism: Mus musculus
Source: Rat Genome Database disease ontology annotations
Evidence codes: ISO sequence orthology

Genes annotated directly (2):
- Zfp341 (zinc finger protein 341): ISO from OMIM; ISO from ClinVar PMID:25741868
- Dock8 (dedicator of cytokinesis 8): ISO from ClinVar PMID:14722525

Disease: autosomal recessive hyper-IgE syndrome 3 with recurrent infections
A hyper IgE syndrome that has material basis in homozygous mutation in the ZNF341 gene on chromosome 20q11.
Identifier: DOID:0080595
Synonyms: HIES3; hyper IgE recurrent infection syndrome 3; hyper-IgE recurrent infection syndrome 3, autosomal recessive; ZNF341-RELATED CONDITION; ZNF341-RELATED DISORDERS
Parent terms: is a autosomal recessive disease; is a hyper IgE syndrome
